Pathway: Butanoate metabolism - Polynucleobacter corsicus
KEGG pathway pcos00650
Organism: Polynucleobacter corsicus (Prokaryotes > Bacteria > Betaproteobacteria > Polynucleobacter)
The steps and any description are KEGG's general ones. This genome's genes are matched to them by orthology.
Class: Metabolism > Carbohydrate metabolism

## Ketone body biosynthesis, acetyl-CoA => acetoacetate/3-hydroxybutyrate/acetone (module M00088, partly present)
1. Acetyl-CoA <=> Acetoacetyl-CoA. 2 Acetyl-CoA <=> CoA + Acetoacetyl-CoA (R00238, EC 2.3.1.9). Catalysed by acetyl-CoA C-acetyltransferase: C2747_05300.
2. Acetoacetyl-CoA + Acetyl-CoA => (S)-3-Hydroxy-3-methylglutaryl-CoA. Reaction R01978. No gene is listed for this step.
3. (S)-3-Hydroxy-3-methylglutaryl-CoA => Acetoacetate + Acetyl-CoA. (S)-3-Hydroxy-3-methylglutaryl-CoA <=> Acetyl-CoA + Acetoacetate (R01360, EC 4.1.3.4). Catalysed by hydroxymethylglutaryl-CoA lyase: C2747_08385.
4. Acetoacetate <=> (R)-3-Hydroxybutanoate. (R)-3-Hydroxybutanoate + NAD+ <=> Acetoacetate + NADH + H+ (R01361, EC 1.1.1.30). Catalysed by 3-hydroxybutyrate dehydrogenase: C2747_06555.
5. From the product of step 3: Acetoacetate => Acetone. Reaction R01366. No gene is listed for this step.

## Further reactions
* Succinate semialdehyde => Succinate. Succinate semialdehyde + NAD+ + H2O <=> Succinate + NADH + H+ (R00713, EC 1.2.1.16). Catalysed by succinate-semialdehyde dehydrogenase / glutarate-semialdehyde dehydrogenase: C2747_05150.
* Succinate semialdehyde => Succinate. Succinate semialdehyde + NADP+ + H2O <=> Succinate + NADPH + H+ (R00714, EC 1.2.1.16, 1.2.1.79). Catalysed by succinate-semialdehyde dehydrogenase / glutarate-semialdehyde dehydrogenase: C2747_05150.
* Acetoacetate <=> Acetoacetyl-CoA. Succinyl-CoA + Acetoacetate <=> Succinate + Acetoacetyl-CoA (R00410, EC 2.8.3.5). Catalysed by 3-oxoacid CoA-transferase subunit A: C2747_04770; 3-oxoacid CoA-transferase subunit B: C2747_04775.
* Succinate <=> Fumarate. Quinone + Succinate <=> Hydroquinone + Fumarate (R02164, EC 1.3.5.1). Catalysed by succinate dehydrogenase flavoprotein subunit: C2747_05815; succinate dehydrogenase iron-sulfur subunit: C2747_05810; succinate dehydrogenase cytochrome b subunit: sdhC (C2747_05825); succinate dehydrogenase membrane anchor subunit: sdhD (C2747_05820).
* (R)-Malate <=> Pyruvate. (R)-Malate + NAD+ <=> Pyruvate + CO2 + NADH + H+ (R00215, EC 1.1.1.83). Catalysed by tartrate dehydrogenase/decarboxylase / D-malate dehydrogenase: C2747_06265.
* Pyruvate => (S)-2-Acetolactate. (S)-2-Acetolactate + CO2 <=> 2 Pyruvate (R00226, EC 2.2.1.6). Catalysed by acetolactate synthase I/II/III large subunit: C2747_04095, C2747_05080; acetolactate synthase I/III small subunit: ilvN (C2747_04100).
* Crotonoyl-CoA <=> (S)-3-Hydroxybutanoyl-CoA. (S)-3-Hydroxybutanoyl-CoA <=> Crotonoyl-CoA + H2O (R03026, EC 4.2.1.17). Catalysed by enoyl-CoA hydratase: C2747_00820.
* (S)-3-Hydroxybutanoyl-CoA <=> Acetoacetyl-CoA. (S)-3-Hydroxybutanoyl-CoA + NADP+ <=> Acetoacetyl-CoA + NADPH + H+ (R01976, EC 1.1.1.157). Catalysed by 3-hydroxybutyryl-CoA dehydrogenase: C2747_03170, C2747_05865, C2747_08175.
* (R)-3-Hydroxybutanoyl-CoA <=> Acetoacetyl-CoA. (R)-3-Hydroxybutanoyl-CoA + NADP+ <=> Acetoacetyl-CoA + NADPH + H+ (R01977, EC 1.1.1.36). Catalysed by acetoacetyl-CoA reductase: C2747_05285.
* (R)-3-Hydroxybutanoyl-CoA <=> Poly-beta-hydroxybutyrate. n (R)-3-Hydroxybutanoyl-CoA <=> Poly-beta-hydroxybutyrate + n CoA (R04254, EC 2.3.1.304). Catalysed by poly[(R)-3-hydroxyalkanoate] polymerase subunit PhaC: phaC (C2747_05280).
* Poly-beta-hydroxybutyrate <=> (R)-3-((R)-3-Hydroxybutanoyloxy)butanoate. Poly-beta-hydroxybutyrate + H2O <=> Poly[(R)-3-hydroxybutanoate]x + (R)-3-((R)-3-Hydroxybutanoyloxy)butanoate (R05118, EC 3.1.1.75). Catalysed by poly(3-hydroxybutyrate) depolymerase: C2747_07415.
